A KEGG organism pathway
Organism: Marnyiella aurantia (Prokaryotes > Bacteria > Bacteroidota > Marnyiella)
Projected from a reference pathway through KEGG orthologs, so not all of it need apply to this organism.
Only part of this genome's gene assignments is listed here.

Reaction sequence 1 (genes listed for only part of it):
(1) L-Glutamate => L-Glutamyl-tRNA(Glu). Reaction R05578.
(2) L-Glutamyl-tRNA(Glu) => (S)-4-Amino-5-oxopentanoate. L-Glutamyl-tRNA(Glu) + NADPH + H+ <=> (S)-4-Amino-5-oxopentanoate + tRNA(Glu) + NADP+ (R04109, EC 1.2.1.70). Catalysed by glutamyl-tRNA reductase: hemA (H1R16_08055).
(3) (S)-4-Amino-5-oxopentanoate => 5-Aminolevulinate. 5-Aminolevulinate <=> (S)-4-Amino-5-oxopentanoate (R02272, EC 5.4.3.8). Catalysed by glutamate-1-semialdehyde 2,1-aminomutase: hemL (H1R16_02760).
(4) 5-Aminolevulinate => Porphobilinogen. 2 5-Aminolevulinate <=> Porphobilinogen + 2 H2O (R00036, EC 4.2.1.24). Catalysed by porphobilinogen synthase: hemB (H1R16_11515).
(5) Porphobilinogen => Hydroxymethylbilane. 4 Porphobilinogen + H2O <=> Hydroxymethylbilane + 4 Ammonia (R00084, EC 2.5.1.61). Catalysed by hydroxymethylbilane synthase: hemC (H1R16_08060).
(6) Hydroxymethylbilane => Uroporphyrinogen III. Hydroxymethylbilane <=> Uroporphyrinogen III + H2O (R03165, EC 4.2.1.75). Catalysed by uroporphyrinogen-III synthase: H1R16_08175.
(7) Uroporphyrinogen III => Coproporphyrinogen III. Uroporphyrinogen III <=> Coproporphyrinogen III + 4 CO2 (R03197, EC 4.1.1.37). Catalysed by uroporphyrinogen decarboxylase: hemE (H1R16_08070).
(8) Coproporphyrinogen III => Protoporphyrinogen IX. Coproporphyrinogen III + 2 S-Adenosyl-L-methionine <=> Protoporphyrinogen IX + 2 CO2 + 2 L-Methionine + 2 5'-Deoxyadenosine (R06895, EC 1.3.98.3). Catalysed by oxygen-independent coproporphyrinogen III oxidase: hemN (H1R16_01345).
(9) Protoporphyrinogen IX => Protoporphyrin. Reaction R03222 or R09489 or R12605.
(10) Protoporphyrin => Heme. Protoporphyrin + Fe2+ <=> Heme + 2 H+ (R00310, EC 4.98.1.1). Catalysed by protoporphyrin/coproporphyrin ferrochelatase: hemH (H1R16_04755).

Further reactions:
Coproporphyrin III => Fe-coproporphyrin III. Fe-coproporphyrin III + 2 H+ <=> Coproporphyrin III + Fe2+ (R11329, EC 4.99.1.9). Catalysed by protoporphyrin/coproporphyrin ferrochelatase: hemH.
Uroporphyrinogen I => Coproporphyrinogen I. Uroporphyrinogen I <=> Coproporphyrinogen I + 4 CO2 (R04972, EC 4.1.1.37). Catalysed by uroporphyrinogen decarboxylase: hemE.

This pathway is Porphyrin metabolism - Marnyiella aurantia.
KEGG pathway cbau00860
Class: Metabolism > Metabolism of cofactors and vitamins

Porphyrins are a group of chemical compounds with the backbone ring structure consisting of four linked pyrrole units. Metal complexes of porphyrins, as well as those of corrinoids with the one-carbon shorter ring structure, play important biological roles. They include iron-containing heme, magnesium-containing chlorophyll, nickel-containing coenzyme F430 and cobalt-containing cobamide (such as vitamin B12 coenzyme) as shown in this map.

Modules complete in this genome:
Heme biosynthesis, plants and bacteria, glutamate => heme (M00121)
